Organism: Larkinella punicea. Proteins placed by automatic annotation (unreviewed entries).

Sub-pathway: chorismate from D-erythrose 4-phosphate and phosphoenolpyruvate
Step 3 of 7: 3-dehydroquinate dehydratase (EC 4.2.1.10). Genes: aroQ (DUE52_05770, A0A368JW76)
  3-dehydroquinate = 3-dehydroshikimate + H2O [RHEA:21096]
Step 5 of 7: shikimate kinase (EC 2.7.1.71). Genes: aroK (DUE52_29010, A0A368JHJ3)
  shikimate + ATP = 3-phosphoshikimate + ADP + H(+) [RHEA:13121]
Step 6 of 7: 3-phosphoshikimate 1-carboxyvinyltransferase (EC 2.5.1.19). Genes: aroA (DUE52_04760, A0A368JWD4)
  3-phosphoshikimate + phosphoenolpyruvate = 5-O-(1-carboxyvinyl)-3-phosphoshikimate + phosphate [RHEA:21256]
Step 7 of 7: chorismate synthase (EC 4.2.3.5). Genes: aroC (DUE52_02330, A0A368JTX4)
  5-O-(1-carboxyvinyl)-3-phosphoshikimate = chorismate + phosphate [RHEA:21020]

Pathway: chorismate biosynthesis (metabolic intermediate biosynthesis) in Larkinella punicea.
